# Sesquiterpenoid and triterpenoid biosynthesis - Sediminicoccus rosea
KEGG pathway srf00909
Organism: Sediminicoccus rosea (Prokaryotes > Bacteria > Alphaproteobacteria > Sediminicoccus)
The steps and any description are KEGG's general ones. This genome's genes are matched to them by orthology.
Class: Metabolism > Metabolism of terpenoids and polyketides

Sesquiterpenoids (C15 terpenoids) are a group of terpenoids consisting of three isoprene units. They are derive from farnesyl diphosphate (FPP) and can be cyclized to produce various skeletal structures. Sesquiterpenoid biosynthesis begins with the loss of diphosphate from FPP under the action of sesquiterpene synthesis enzymes, generating an allylic cation that is highly susceptible to intramolecular attacks. Cyclization of the farnesyl cation may take place onto either of the remaining double bonds with the result that 6-, 10-, or 11-membered rings may be formed. Many sesquiterpenoids have been isolated from plants, fungi, marine organisms, and Streptomyces species. This map shows a few examples of acyclic and cyclic sesquiterpenoids.

Reactions:
- Squalene <=> Diploptene (R07322, EC 5.4.99.17). Catalysed by squalene-hopene/tetraprenyl-beta-curcumene cyclase: shc (LHU95_12750).
- Squalene => Diplopterol. Squalene + H2O <=> Diplopterol (R07323, EC 4.2.1.129). Catalysed by squalene-hopene/tetraprenyl-beta-curcumene cyclase: shc.

Compounds on the reference map, across all species:
trans,trans-Farnesyl diphosphate; Squalene; (S)-2,3-Epoxysqualene; (2E,6E)-Farnesol; Pentalenene; Trichodiene; Aristolochene; (2Z,6E)-Farnesol; Presqualene diphosphate; 2-trans,6-trans-Farnesal; PR-toxin; Nivalenol; Tetrahymanol; Diplopterol; Diploptene; delta-Cadinene; Gossypol; alpha-Amyrin; beta-Amyrin; Lupeol; Taraxerol; Costunolide; Capsidiol; beta-Caryophyllene; alpha-Farnesene; beta-Farnesene; Germacrene B; Humulene; Longifolene; Nerolidol; beta-Selinene; Solavetivone; Vetispiradiene; Amorpha-4,11-diene; (+)-Germacrene A; (-)-Germacrene D; (1E,4S,5E,7R)-Germacra-1(10),5-dien-11-ol; (+)-epi-Isozizaene; Geosmin; (S)-beta-Bisabolene; gamma-Bisabolene; gamma-Humulene; (+)-Valencene; (5S)-Albaflavenol; Albaflavenone; (5R)-Albaflavenol; 8-epi-Cedrol; Germacra-1(10),4,11(13)-trien-12-ol; Germacrene A acid; 5-Epiaristolochene; Solavetivol; 24-Hydroxy-beta-amyrin; (+)-alpha-Santalene; (+)-alpha-Barbatene; (+)-delta-Selinene; (3R,6E)-Nerolidol; Germacrene C; (E)-gamma-Bisabolene; (E)-alpha-Bisabolene; (S)-beta-Macrocarpene; cis-Muurola-3,5-diene; Patchoulol; Isomultiflorenol; Cucurbitadienol; Protostadienol; Arabidiol; Dammarenediol-II; Thalianol; Germanicol; Dammara-20,24-diene; Camelliol C; Lupan-3beta,20-diol; (+)-beta-Chamigrene; Parkeol; Pentalen-13-al; (+)-beta-Caryophyllene; (+)-Caryolan-1-ol; 7-epi-alpha-Selinene; 5-epi-alpha-Selinene; Avermitilol; Achilleol B; alpha-seco-Amyrin; Marneral; beta-seco-Amyrin; Tirucalla-7,24-dien-3beta-ol; Baruol; (E)-2-epi-beta-Caryophyllene; (+)-epi-alpha-Bisabolol; (+)-Thujopsene

Related pathways:
- Terpenoid backbone biosynthesis
